Organism: Galbitalea soli. Proteins placed by automatic annotation (unreviewed entries).

Sub-pathway: 7,8-dihydroneopterin triphosphate from GTP
Step 1 of 1: GTP cyclohydrolase I (EC 3.5.4.16). Genes: folE (G3T37_11575, A0A7C9PNY8)
  GTP + H2O = 7,8-dihydroneopterin 3'-triphosphate + formate + H(+) [RHEA:17473]

Pathway: 7,8-dihydroneopterin triphosphate biosynthesis (cofactor biosynthesis) in Galbitalea soli.
